A KEGG organism pathway
Organism: Crassaminicella profunda (Prokaryotes > Bacteria > Clostridia > Crassaminicella)
The steps and any description are KEGG's general ones. This genome's genes are matched to them by orthology.

[Reaction sequence 1 (genes listed for only part of it)]
(1) Malonyl-[acyl-carrier protein] => Malonyl-[acp] methyl ester. Reaction R09543. No gene is listed for this step.
(2) Malonyl-[acp] methyl ester => 3-Ketoglutaryl-[acp] methyl ester. Malonyl-[acp] methyl ester + Malonyl-[acyl-carrier protein] <=> 3-Ketoglutaryl-[acp] methyl ester + CO2 + Acyl-carrier protein (R10115, EC 2.3.1.179). Catalysed by 3-oxoacyl-[acyl-carrier-protein] synthase II: fabF (K7H06_09325).
(3) 3-Ketoglutaryl-[acp] methyl ester => 3-Hydroxyglutaryl-[acp] methyl ester. 3-Ketoglutaryl-[acp] methyl ester + NADPH + H+ <=> 3-Hydroxyglutaryl-[acp] methyl ester + NADP+ (R10116, EC 1.1.1.100). Catalysed by 3-oxoacyl-[acyl-carrier protein] reductase: fabG (K7H06_09335), fabG (K7H06_13610), fabG (K7H06_19370).
(4) 3-Hydroxyglutaryl-[acp] methyl ester => Enoylglutaryl-[acp] methyl ester. 3-Hydroxyglutaryl-[acp] methyl ester <=> Enoylglutaryl-[acp] methyl ester + H2O (R10117, EC 4.2.1.59). Catalysed by 3-hydroxyacyl-[acyl-carrier-protein] dehydratase: fabZ (K7H06_00380).
(5) Enoylglutaryl-[acp] methyl ester => Glutaryl-[acp] methyl ester. Enoylglutaryl-[acp] methyl ester + NADPH + H+ <=> Glutaryl-[acp] methyl ester + NADP+ (R10118, EC 1.3.1.10). Catalysed by enoyl-[acyl-carrier protein] reductase I: fabI (K7H06_03890).
(6) Glutaryl-[acp] methyl ester => 3-Ketopimeloyl-[acp] methyl ester. Glutaryl-[acp] methyl ester + Malonyl-[acyl-carrier protein] <=> 3-Ketopimeloyl-[acp] methyl ester + CO2 + Acyl-carrier protein (R10119, EC 2.3.1.179). Catalysed by 3-oxoacyl-[acyl-carrier-protein] synthase II: fabF.
(7) 3-Ketopimeloyl-[acp] methyl ester => 3-Hydroxypimeloyl-[acp] methyl ester. 3-Ketopimeloyl-[acp] methyl ester + NADPH + H+ <=> 3-Hydroxypimeloyl-[acp] methyl ester + NADP+ (R10120, EC 1.1.1.100). Catalysed by 3-oxoacyl-[acyl-carrier protein] reductase: fabG.
(8) 3-Hydroxypimeloyl-[acp] methyl ester => Enoylpimeloyl-[acp] methyl ester. 3-Hydroxypimeloyl-[acp] methyl ester <=> Enoylpimeloyl-[acp] methyl ester + H2O (R10121, EC 4.2.1.59). Catalysed by 3-hydroxyacyl-[acyl-carrier-protein] dehydratase: fabZ.
(9) Enoylpimeloyl-[acp] methyl ester => Pimeloyl-[acyl-carrier protein] methyl ester. Enoylpimeloyl-[acp] methyl ester + NADPH + H+ <=> Pimeloyl-[acyl-carrier protein] methyl ester + NADP+ (R10122, EC 1.3.1.10). Catalysed by enoyl-[acyl-carrier protein] reductase I: fabI.
(10) Pimeloyl-[acyl-carrier protein] methyl ester => Pimeloyl-[acyl-carrier protein]. Reaction R09725. No gene is listed for this step.

[Reaction sequence 2 (genes listed for only part of it)]
(1) Pimeloyl-[acyl-carrier protein] => 8-Amino-7-oxononanoate. Reaction R10124. No gene is listed for this step.
(2) New starting compound: Pimeloyl-CoA => 8-Amino-7-oxononanoate. Reaction R03210. No gene is listed for this step.
(3) 8-Amino-7-oxononanoate => 7,8-Diaminononanoate. S-Adenosyl-L-methionine + 8-Amino-7-oxononanoate <=> S-Adenosyl-4-methylthio-2-oxobutanoate + 7,8-Diaminononanoate (R03231, EC 2.6.1.62). Catalysed by adenosylmethionine---8-amino-7-oxononanoate aminotransferase: bioA (K7H06_11615).
(4) 7,8-Diaminononanoate => Dethiobiotin. ATP + 7,8-Diaminononanoate + CO2 <=> ADP + Orthophosphate + Dethiobiotin (R03182, EC 6.3.3.3). Catalysed by dethiobiotin synthetase: bioD (K7H06_08440).
(5) Dethiobiotin => Biotin. Dethiobiotin + Sulfur donor + 2 S-Adenosyl-L-methionine + 2 e- + 2 H+ <=> Biotin + 2 L-Methionine + 2 5'-Deoxyadenosine (R01078, EC 2.8.1.6). Catalysed by biotin synthase: hydE (K7H06_03150), hydE (K7H06_12360), bioB (K7H06_17455).

[Further reactions]
- 8-Amino-7-(carboxyamino)nonanoate => Dethiobiotin. 8-Amino-7-(carboxyamino)nonanoate + ATP <=> Dethiobiotin + ADP + Orthophosphate (R12934, EC 6.3.3.3). Catalysed by dethiobiotin synthetase: bioD.
- Biotin => Biotinyl-5'-AMP. ATP + Biotin <=> Diphosphate + Biotinyl-5'-AMP (R01074, EC 6.3.4.15). Catalysed by BirA family transcriptional regulator, biotin operon repressor / biotin---[acetyl-CoA-carboxylase] ligase: K7H06_16975.
- Biotinyl-5'-AMP => Holo-[carboxylase]. Biotinyl-5'-AMP + Apo-[carboxylase] <=> AMP + Holo-[carboxylase] (R05145, EC 6.3.4.15). Catalysed by BirA family transcriptional regulator, biotin operon repressor / biotin---[acetyl-CoA-carboxylase] ligase: K7H06_16975.

The pathway described above: Biotin metabolism - Crassaminicella profunda
KEGG pathway cprf00780
Class: Metabolism > Metabolism of cofactors and vitamins
